Organism: Exophiala xenobiotica. Proteins placed by automatic annotation (unreviewed entries).

Member: succinate-semialdehyde dehydrogenase (NAD(+)) (EC 1.2.1.24); succinate-semialdehyde dehydrogenase [NAD(P)(+)] (EC 1.2.1.16); succinate-semialdehyde dehydrogenase (NADP(+)) (EC 1.2.1.79). Genes: PV05_02137 (A0A0D2CAT0)
  succinate semialdehyde + NAD(+) + H2O = succinate + NADH + 2 H(+) [RHEA:13217]
  succinate semialdehyde + NADP(+) + H2O = succinate + NADPH + 2 H(+) [RHEA:13213]

Pathway: 4-aminobutanoate degradation (amino-acid degradation) in Exophiala xenobiotica.
